Protein lipoylation via endogenous pathway in Leptospira perdikensis

Class: Protein modification. Proteins placed by automatic annotation (unreviewed entries).

Sub-pathway: protein N(6)-(lipoyl)lysine from octanoyl-[acyl-carrier-protein]
Step 1 of 2: lipoyl(octanoyl) transferase (EC 2.3.1.181). Genes: lipB (EHQ49_09300, A0A4V3JPA9)
  octanoyl-[ACP] + L-lysyl-[protein] = N(6)-octanoyl-L-lysyl-[protein] + holo-[ACP] + H(+) [RHEA:17665]
Step 2 of 2: lipoyl synthase (EC 2.8.1.8). Genes: lipA (EHQ49_15510, A0A4R9JE09)
  [[Fe-S] cluster scaffold protein carrying a second [4Fe-4S](2+) cluster] + N(6)-octanoyl-L-lysyl-[protein] + 2 oxidized [2Fe-2S]-[ferredoxin] + 2 S-adenosyl-L-methionine + 4 H(+) = [[Fe-S] cluster scaffold protein] + N(6)-[(R)-dihydrolipoyl]-L-lysyl-[protein] + 4 Fe(3+) + 2 hydrogen sulfide + 2 5'-deoxyadenosine + 2 L-methionine + 2 reduced [2Fe-2S]-[ferredoxin] [RHEA:16585]
